Lipid-A-precursor biosynthesis

Organism: Arabidopsis lyrata
Source: Plant Reactome R-ALY-1119323

Inferred computationally, by protein orthology, from the curated rice pathway; names of forms and residue numbers follow that pathway's proteins.

Parent pathway: Fatty acid and lipid metabolism

Steps:

1. Lipid-A-disaccharide synthase
Equation: 2,3-bis(3-hydroxymyristoyl)-beta-D-glucosaminyl 1-phosphate + UDP-2,3-bis(3-hydroxymyristoyl)glucosamine -> lipid A disaccharide + UDP
Takes place in: cytosol
Catalysed by: fgenesh2_kg.3__2797__AT2G04560.1, lipid-A-disaccharide synthase activity (EC 2.4.1.182)
Where:
  2,3-bis(3-hydroxymyristoyl)-beta-D-glucosaminyl 1-phosphate = lipid X
  UDP-2,3-bis(3-hydroxymyristoyl)glucosamine = UDP-2,3-bis(3-hydroxytetradecanoyl)-D-glucosamine
  lipid A disaccharide = 2,3,2',3'-tetrakis(3-hydroxytetradecanoyl)-alpha-D-glucosaminyl-1,6-beta-D-glucosamine 1-phosphate

Members (1): fgenesh2_kg.3__2797__AT2G04560.1